Phospholipid biosynthesis in Pigmentiphaga H8

Genome GCF_003854895.1 (Betaproteobacteria); 7 of 8 orthologous groups present.

- PlsC, 1-acyl-sn-glycerol-3-phosphate acyltransferase (COG0204; EC 2.3.1.51): EGT29_RS04600 (WP_238160288.1, 256 aa), EGT29_RS20500 (WP_124690707.1, 250 aa)
  a 1-acyl-sn-glycero-3-phosphate + an acyl-CoA = a 1,2-diacyl-sn-glycero-3-phosphate + CoA
- CdsA, CDP-diglyceride synthetase (COG0575; EC 2.7.7.41): EGT29_RS14850 (WP_124689714.1, 283 aa)
  a 1,2-diacyl-sn-glycero-3-phosphate + CTP + H(+) = a CDP-1,2-diacyl-sn-glycerol + diphosphate
- Cls, Phosphatidylserine/phosphatidylglycerophosphate/cardiolipin synthase (COG1502; EC 2.7.8.8): EGT29_RS08465 (WP_124692269.1, 522 aa), EGT29_RS09685 (WP_124688827.1, 479 aa), EGT29_RS12485 (WP_124689305.1, 264 aa), EGT29_RS16225 (WP_124692390.1, 399 aa), EGT29_RS17410 (WP_124690159.1, 464 aa), EGT29_RS26120 (WP_124691735.1, 478 aa)
  a CDP-1,2-diacyl-sn-glycerol + L-serine = a 1,2-diacyl-sn-glycero-3-phospho-L-serine + CMP + H(+)
- Psd, Phosphatidylserine decarboxylase (COG0688; EC 4.1.1.65): EGT29_RS13875 (WP_124689545.1, 286 aa)
  a 1,2-diacyl-sn-glycero-3-phospho-L-serine + H(+) = a 1,2-diacyl-sn-glycero-3-phosphoethanolamine + CO2
- PgsA, Phosphatidylglycerophosphate synthase (COG0558; EC 2.7.8.5): EGT29_RS15775 (WP_124689875.1, 189 aa)
  a CDP-1,2-diacyl-sn-glycerol + sn-glycerol 3-phosphate = a 1,2-diacyl-sn-glycero-3-phospho-(1'-sn-glycero-3'-phosphate) + CMP + H(+)
- PgpA, Phosphatidylglycerophosphatase A (COG1267; EC 3.1.3.27): EGT29_RS22370 (WP_238160488.1, 153 aa)
  a 1,2-diacyl-sn-glycero-3-phospho-(1'-sn-glycero-3'-phosphate) + H2O = a 1,2-diacyl-sn-glycero-3-phospho-(1'-sn-glycerol) + phosphate
- PgpB, Membrane-associated phospholipid phosphatase (COG0671; EC 3.1.3.27): EGT29_RS01865 (WP_238160265.1, 259 aa)
  a 1,2-diacyl-sn-glycero-3-phospho-(1'-sn-glycero-3'-phosphate) + H2O = a 1,2-diacyl-sn-glycero-3-phospho-(1'-sn-glycerol) + phosphate
Not found in this genome: PlsB (COG2937)
